Phytohormone action > auxin > transport > polar auxin transport > auxin transporter (PIN)
Populus trichocarpa, MapMan bin assignment (PLAZA 5.0)

Identifier: 11.2.4.1.1
Parent bin: Phytohormone action > auxin > transport > polar auxin transport

Genes assigned to this bin (15):
- LOC7470539 (auxin efflux carrier component 2)
- LOC18096183 (auxin efflux carrier component 6)
- LOC7486726 (probable auxin efflux carrier component 1c)
- LOC7479666 (probable auxin efflux carrier component 1b)
- LOC7484052 (auxin efflux carrier component 2)
- LOC7464092 (probable auxin efflux carrier component 1b)
- LOC7463049 (probable auxin efflux carrier component 8)
- LOC7462016 (auxin efflux carrier component 3)
- LOC7492445 (auxin efflux carrier component 6)
- LOC7474822 (probable auxin efflux carrier component 1c)
- LOC18107295 (probable auxin efflux carrier component 8)
- LOC18104243 (auxin efflux carrier component 5)
- LOC7488396 (auxin efflux carrier component 3)
- LOC7459217 (auxin efflux carrier component 5)
- LOC7475532 (auxin efflux carrier component 3)
